Organism: Malaciobacter molluscorum LMG 25693. Proteins placed by automatic annotation (unreviewed entries).

Sub-pathway: D-glyceraldehyde 3-phosphate and beta-D-fructose 6-phosphate from D-ribose 5-phosphate and D-xylulose 5-phosphate (non-oxidative stage)
Step 2 of 3: transaldolase (EC 2.2.1.2). Genes: tal (CPU12_08660, A0A2G1DHB2)
  D-sedoheptulose 7-phosphate + D-glyceraldehyde 3-phosphate = D-erythrose 4-phosphate + beta-D-fructose 6-phosphate [RHEA:17053]

Pathway: pentose phosphate pathway (carbohydrate degradation) in Malaciobacter molluscorum LMG 25693.
